Sulfur metabolism - Beggiatoa leptomitoformis
KEGG pathway blep00920
Organism: Beggiatoa leptomitoformis (Prokaryotes > Bacteria > other Gammaproteobacteria > Beggiatoa)
Derived from the reference map by orthology, which does not show that the pathway is active here.
Class: Metabolism > Energy metabolism

## Assimilatory sulfate reduction, sulfate => H2S (module M00176, complete in this genome)
(1) Sulfate <=> Adenylyl sulfate. ATP + Sulfate <=> Diphosphate + Adenylyl sulfate (R00529, EC 2.7.7.4). Catalysed by sulfate adenylyltransferase subunit 1: cysN (AL038_16730); sulfate adenylyltransferase subunit 2: cysD (AL038_16725).
(2) Adenylyl sulfate => 3'-Phosphoadenylyl sulfate. ATP + Adenylyl sulfate <=> ADP + 3'-Phosphoadenylyl sulfate (R00509, EC 2.7.1.25). Catalysed by adenylylsulfate kinase: cysC (AL038_02000).
(3) 3'-Phosphoadenylyl sulfate => Sulfite. Thioredoxin + 3'-Phosphoadenylyl sulfate <=> Thioredoxin disulfide + Sulfite + Adenosine 3',5'-bisphosphate (R02021, EC 1.8.4.8). Catalysed by phosphoadenosine phosphosulfate reductase: AL038_08785.
(4) Sulfite <=> Hydrogen sulfide. Hydrogen sulfide + 3 NADP+ + 3 H2O <=> Sulfite + 3 NADPH + 3 H+ (R00858, EC 1.8.1.2). Catalysed by sulfite reductase (NADPH) flavoprotein alpha-component: AL038_17325; sulfite reductase (NADPH) hemoprotein beta-component: AL038_17320.

## Further reactions
- Protein-trisulfide <=> Hydrogen sulfide. Hydrogen sulfide + Protein dithiol + 2 p-Benzoquinone <=> Protein-trisulfide + 2 Hydroquinone (R13227, EC 1.8.5.10). Catalysed by [DsrC]-trisulfide reductase subunit M: AL038_07460; [DsrC]-trisulfide reductase subunit K: AL038_07455; [DsrC]-trisulfide reductase subunit J: AL038_00650.
- Thiosulfate => Sulfate. Thiosulfate + 5 H2O + 8 Ferricytochrome c <=> 2 Sulfate + 8 Ferrocytochrome c + 10 H+ (R10151). Catalysed by L-cysteine S-thiosulfotransferase: soxA (AL038_11110); S-sulfosulfanyl-L-cysteine sulfohydrolase: soxB (AL038_05225); sulfur-oxidizing protein SoxY: soxY (AL038_09565), AL038_15965, AL038_16315; sulfur-oxidizing protein SoxZ: soxZ (AL038_09560).
- 3'-Phosphoadenylyl sulfate => Adenylyl sulfate. 3'-Phosphoadenylyl sulfate + H2O <=> Adenylyl sulfate + Orthophosphate (R00508, EC 3.1.3.7). Catalysed by 3'(2'), 5'-bisphosphate nucleotidase: cysQ (AL038_09655).
- Hydrogen sulfide => Polysulfide. n Hydrogen sulfide + n Quinone <=> Polysulfide + n Hydroquinone (R10152, EC 1.8.5.4). Catalysed by sulfide:quinone oxidoreductase: AL038_14290, AL038_16835.
- Sulfite => Sulfate. Sulfite + Quinone + H2O <=> Sulfate + Hydroquinone (R11487, EC 1.8.5.6). Catalysed by sulfite dehydrogenase (quinone) subunit SoeA: AL038_09735; sulfite dehydrogenase (quinone) subunit SoeB: AL038_09730; sulfite dehydrogenase (quinone) subunit SoeC: AL038_09725.

## Other genes on the map
- AL038_12655: sulfate ABC transporter substrate-binding protein [K23163]
- cysT (AL038_12650): sulfate ABC transporter permease subunit CysT [K02046]
- cysW (AL038_12645): sulfate ABC transporter permease subunit CysW [K02047]
- cysA (AL038_12640): sulfate ABC transporter ATP-binding protein [K02045; EC 7.3.2.3]
- AL038_02505: cytochrome

## Modules complete in this genome
- Assimilatory sulfate reduction, sulfate => H2S (M00176)
